Pentose phosphate pathway in Tatlockia micdadei ATCC 33218
Subsystem of EMBL GEMs Tatlockia micdadei ATCC 33218, a genome-scale metabolic model of Tatlockia micdadei ATCC 33218. It holds 7 reactions and 7 genes.
The model file names no subsystems; reactions are grouped by the subsystem or pathway that their identifiers have in BiGG, VMH, KEGG or MetaCyc, so a group may be only a fragment of its pathway.

1. 2-dehydro-3-deoxy-phosphogluconate aldolase (EDA), EC 4.1.2.55
   2-Dehydro-3-deoxy-D-gluconate 6-phosphate -> Glyceraldehyde 3-phosphate + Pyruvate  (cytosol)
   Genes: WP_045098917.1

2. Transaldolase (TALA), EC 2.2.1.2
   Glyceraldehyde 3-phosphate + Sedoheptulose 7-phosphate <-> D-Erythrose 4-phosphate + D-Fructose 6-phosphate  (cytosol)
   Genes: WP_045100341.1

3. Transketolase (TKT2), EC 2.2.1.1
   D-Erythrose 4-phosphate + D-Xylulose 5-phosphate <-> D-Fructose 6-phosphate + Glyceraldehyde 3-phosphate  (cytosol)
   Genes: WP_045100308.1

4. Transketolase (TKT1), EC 2.2.1.1
   Alpha-D-Ribose 5-phosphate + D-Xylulose 5-phosphate <-> Glyceraldehyde 3-phosphate + Sedoheptulose 7-phosphate  (cytosol)
   Genes: WP_045100308.1

5. Glucose 6 phosphate isomerase (G6PI), EC 5.3.1.9
   D-Glucose 6-phosphate <-> Beta D glucose 6 phosphate  (cytosol)
   Genes: WP_064102999.1

6. Ribose-5-phosphate isomerase (RPI), EC 5.3.1.6
   Alpha-D-Ribose 5-phosphate <-> D-Ribulose 5-phosphate  (cytosol)
   Genes: WP_045098648.1 or WP_045100355.1

7. Ribulose 5-phosphate 3-epimerase (RPE), EC 5.1.3.1
   D-Ribulose 5-phosphate <-> D-Xylulose 5-phosphate  (cytosol)
   Genes: WP_045099676.1